# Tyrosine metabolism - Marinomonas rhizomae
KEGG pathway mrhi00350
Organism: Marinomonas rhizomae (Prokaryotes > Bacteria > other Gammaproteobacteria > Marinomonas)
Projected from a reference pathway through KEGG orthologs, so not all of it need apply to this organism.
Only part of this genome's gene assignments is listed here.
Class: Metabolism > Amino acid metabolism

Reactions
* L-Tyrosine <=> 3-(4-Hydroxyphenyl)pyruvate. L-Tyrosine + 2-Oxoglutarate <=> 3-(4-Hydroxyphenyl)pyruvate + L-Glutamate (R00734, EC 2.6.1.1, 2.6.1.9). Catalysed by aspartate aminotransferase: KDW99_16060; histidinol-phosphate aminotransferase: KDW99_04955.
* 3,4-Dihydroxyphenylacetate <=> 2-Hydroxy-5-carboxymethylmuconate semialdehyde. 3,4-Dihydroxyphenylacetate + Oxygen <=> 2-Hydroxy-5-carboxymethylmuconate semialdehyde (R03303, EC 1.13.11.15). Catalysed by 3,4-dihydroxyphenylacetate 2,3-dioxygenase: hpaD (KDW99_14190).
* 2-Hydroxy-5-carboxymethylmuconate semialdehyde <=> 5-Carboxymethyl-2-hydroxymuconate. 2-Hydroxy-5-carboxymethylmuconate semialdehyde + NAD+ + H2O <=> 5-Carboxymethyl-2-hydroxymuconate + NADH + H+ (R04418, EC 1.2.1.60). Catalysed by 5-carboxymethyl-2-hydroxymuconic-semialdehyde dehydrogenase: hpaE (KDW99_14215).
* Tyramine => 4-Hydroxyphenylacetaldehyde. Tyramine + H2O + Oxygen <=> 4-Hydroxyphenylacetaldehyde + Ammonia + Hydrogen peroxide (R02382, EC 1.4.3.-). Catalysed by tyramine oxidase subunit A: KDW99_14175.
* 4-Hydroxyphenylacetate => 3,4-Dihydroxyphenylacetate. 4-Hydroxyphenylacetate + Oxygen + NADH + H+ <=> 3,4-Dihydroxyphenylacetate + NAD+ + H2O (R02698, EC 1.14.14.9). Catalysed by 4-hydroxyphenylacetate 3-hydroxylase, reductase component: KDW99_14405.
* 2-Hydroxyhepta-2,4-dienedioate => 2,4-Dihydroxyhept-2-enedioate. 2-Hydroxyhepta-2,4-dienedioate + H2O <=> 2,4-Dihydroxyhept-2-enedioate (R06897, EC 4.2.1.-). Catalysed by 2-oxo-hept-3-ene-1,7-dioate hydratase: hpaH (KDW99_14235).
* 2,4-Dihydroxyhept-2-enedioate => Succinate semialdehyde. Succinate semialdehyde + Pyruvate <=> 2,4-Dihydroxyhept-2-enedioate (R01647, EC 4.1.2.52). Catalysed by 4-hydroxy-2-oxoheptanedioate aldolase: hpaI (KDW99_14240).
* Succinate semialdehyde => Succinate. Succinate semialdehyde + NAD+ + H2O <=> Succinate + NADH + H+ (R00713, EC 1.2.1.16). Catalysed by succinate-semialdehyde dehydrogenase / glutarate-semialdehyde dehydrogenase: KDW99_07415, KDW99_08555.
* Succinate semialdehyde => Succinate. Succinate semialdehyde + NADP+ + H2O <=> Succinate + NADPH + H+ (R00714, EC 1.2.1.16, 1.2.1.79). Catalysed by succinate-semialdehyde dehydrogenase / glutarate-semialdehyde dehydrogenase: KDW99_07415, KDW99_08555.
* 2-Oxohept-3-enedioate => 2,4-Dihydroxyhept-2-enedioate. 2-Oxohept-3-enedioate + H2O <=> 2,4-Dihydroxyhept-2-enedioate (R04132, EC 4.2.1.-). Catalysed by 2-oxo-hept-3-ene-1,7-dioate hydratase: hpaH.
* Dopamine => 3,4-Dihydroxyphenylacetaldehyde. Dopamine + H2O + Oxygen <=> 3,4-Dihydroxyphenylacetaldehyde + Ammonia + Hydrogen peroxide (R04300, EC 1.4.3.-). Catalysed by tyramine oxidase subunit A: KDW99_14175.
* 3,4-Dihydroxyphenylethyleneglycol <=> 3,4-Dihydroxymandelaldehyde. 3,4-Dihydroxyphenylethyleneglycol + NAD+ <=> 3,4-Dihydroxymandelaldehyde + NADH + H+ (R04880, EC 1.1.1.1). Catalysed by alcohol dehydrogenase: KDW99_01015; alcohol dehydrogenase, propanol-preferring: adhP (KDW99_10235).
